One subsystem of EMBL GEMs Paracoccus alkenifer DSM 11593, a genome-scale metabolic model of Paracoccus alkenifer DSM 11593: 19 reactions and 24 genes.
The model file names no subsystems; reactions are grouped by the subsystem or pathway that their identifiers have in BiGG, VMH, KEGG or MetaCyc, so a group may be only a fragment of its pathway.

1. 3-deoxy-D-arabino-heptulosonate 7-phosphate synthetase, EC 2.5.1.54
   D-Erythrose 4-phosphate + H2O + Phosphoenolpyruvate => 2-Dehydro-3-deoxy-D-arabino-heptonate 7-phosphate + Phosphate  (cytosol)
   Genes: WP_090848845.1

2. 3-dehydroquinate synthase, EC 4.2.3.4
   2-Dehydro-3-deoxy-D-arabino-heptonate 7-phosphate => 3-Dehydroquinate + Phosphate  (cytosol)
   Genes: WP_090844705.1

3. 3-dehydroquinate dehydratase, irreversible, EC 4.2.1.10
   3-Dehydroquinate => 3-Dehydroshikimate + H2O  (cytosol)
   Genes: WP_090846871.1

4. Shikimate dehydrogenase, EC 1.1.1.282
   3-Dehydroshikimate + H+ + NADPH <=> NADP+ + Shikimate  (cytosol)
   Genes: WP_090848593.1

5. Shikimate kinase, EC 2.7.1.71
   ATP + Shikimate => ADP + H+ + Shikimate 5-phosphate  (cytosol)
   Genes: WP_090844708.1

6. 3-phosphoshikimate 1-carboxyvinyltransferase, EC 2.5.1.19
   Phosphoenolpyruvate + Shikimate 5-phosphate <=> 5-O-(1-Carboxyvinyl)-3-phosphoshikimate + Phosphate  (cytosol)
   Genes: WP_090846930.1

7. Chorismate synthase, EC 4.2.3.5
   5-O-(1-Carboxyvinyl)-3-phosphoshikimate => Chorismate + Phosphate  (cytosol)
   Genes: WP_090845139.1

8. Anthranilate synthase, EC 4.1.3.27
   Chorismate + L-Glutamine => Anthranilate + L-Glutamate + H+ + Pyruvate  (cytosol)
   Genes: WP_090846837.1 and WP_090846843.1

9. Anthranilate phosphoribosyltransferase, EC 2.4.2.18
   Anthranilate + 5-Phospho-alpha-D-ribose 1-diphosphate => Diphosphate + N-(5-Phospho-D-ribosyl)anthranilate  (cytosol)
   Genes: WP_090846845.1

10. Phosphoribosylanthranilate isomerase (irreversible), EC 5.3.1.24
   N-(5-Phospho-D-ribosyl)anthranilate => 1-(2-Carboxyphenylamino)-1-deoxy-D-ribulose 5-phosphate  (cytosol)
   Genes: WP_090846784.1

11. Indole-3-glycerol-phosphate synthase, EC 4.1.1.48
   1-(2-Carboxyphenylamino)-1-deoxy-D-ribulose 5-phosphate + H+ => C'-(3-Indolyl)-glycerol 3-phosphate + CO2 + H2O  (cytosol)
   Genes: WP_090846848.1

12. Tryptophan synthase (indoleglycerol phosphate), EC 4.2.1.20
   C'-(3-Indolyl)-glycerol 3-phosphate + L-Serine => Glyceraldehyde 3-phosphate + H2O + L-Tryptophan  (cytosol)
   Genes: WP_090846656.1 and WP_090846781.1

13. Tryptophan synthase (indoleglycerol phosphate), EC 4.2.1.20
   C'-(3-Indolyl)-glycerol 3-phosphate => Glyceraldehyde 3-phosphate + Indole  (cytosol)
   Genes: WP_090846656.1

14. Tryptophan synthase (indole), EC 4.2.1.20
   Indole + L-Serine => H2O + L-Tryptophan  (cytosol)
   Genes: WP_090846781.1

15. Phenylalanine transaminase, EC 2.6.1.9
   2-Oxoglutarate + L-Phenylalanine <=> L-Glutamate + Phenylpyruvate  (cytosol)
   Genes: WP_090846107.1 or WP_090846478.1 or WP_090846839.1 or WP_090847131.1 or WP_090847733.1 or WP_090848294.1 or WP_090848377.1

16. Tyrosine transaminase, EC 2.6.1.1, 2.6.1.5, 2.6.1.57
   2-Oxoglutarate + L-Tyrosine <=> 3-(4-Hydroxyphenyl)pyruvate + L-Glutamate  (cytosol)
   Genes: WP_090846107.1 or WP_090846478.1 or WP_090846839.1 or WP_090847131.1 or WP_090847733.1 or WP_090848377.1

17. Chorismate mutase, EC 5.4.99.5
   Chorismate => Prephenate  (cytosol)
   Genes: WP_090848014.1

18. Prephenate dehydrogenase, EC 1.3.1.12
   NAD+ + Prephenate => 3-(4-Hydroxyphenyl)pyruvate + CO2 + NADH  (cytosol)
   Genes: WP_090846930.1 or WP_090847491.1 or WP_090848014.1

19. Prephenate dehydratase, EC 4.2.1.91
   H+ + Prephenate => CO2 + H2O + Phenylpyruvate  (cytosol)
   Genes: WP_090847222.1

Genes: WP_090846845.1, WP_090846837.1, WP_090846843.1, WP_090848014.1, WP_090845139.1, WP_090848845.1, WP_090844705.1, WP_090846871.1, WP_090846848.1, WP_090846107.1, WP_090846478.1, WP_090846839.1, WP_090847131.1, WP_090847733.1, WP_090848294.1, WP_090848377.1, WP_090846930.1, WP_090847491.1, WP_090847222.1, WP_090846784.1, WP_090848593.1, WP_090844708.1, WP_090846656.1, WP_090846781.1

Subsystem: Tyrosine, Tryptophan, and Phenylalanine Metabolism